Vesicle trafficking > Golgi-ER retrograde trafficking > Coat protein I (COPI) coatomer machinery > coat protein complex
Capsicum annuum, MapMan bin assignment (PLAZA 5.0)

Identifier: 22.2.1.1
Parent bin: Vesicle trafficking > Golgi-ER retrograde trafficking > Coat protein I (COPI) coatomer machinery
Child terms with annotated genes: Vesicle trafficking > Golgi-ER retrograde trafficking > Coat protein I (COPI) coatomer machinery > coat protein complex > subunit alpha (2); Vesicle trafficking > Golgi-ER retrograde trafficking > Coat protein I (COPI) coatomer machinery > coat protein complex > subunit beta2 (3); Vesicle trafficking > Golgi-ER retrograde trafficking > Coat protein I (COPI) coatomer machinery > coat protein complex > subunit epsilon (1); Vesicle trafficking > Golgi-ER retrograde trafficking > Coat protein I (COPI) coatomer machinery > coat protein complex > cargo adaptor F-subcomplex (5)

Vesicle trafficking > Golgi-ER retrograde trafficking > Coat protein I (COPI) coatomer machinery > coat protein complex > subunit alpha (2):
- CAN.G52.2
- CAN.G851.20

Vesicle trafficking > Golgi-ER retrograde trafficking > Coat protein I (COPI) coatomer machinery > coat protein complex > subunit beta2 (3):
CAN.G395.15, CAN.G438.61, CAN.G89.18

Vesicle trafficking > Golgi-ER retrograde trafficking > Coat protein I (COPI) coatomer machinery > coat protein complex > subunit epsilon (1):
- CAN.G675.30

Vesicle trafficking > Golgi-ER retrograde trafficking > Coat protein I (COPI) coatomer machinery > coat protein complex > cargo adaptor F-subcomplex (5):
- CAN.G1245.6
- CAN.G257.36
- CAN.G574.20
- CAN.G855.9
- CAN.G862.10
